Phosphate and sulfur in Novosphingobium pentaromativorans US6 1
Subsystem of EMBL GEMs Novosphingobium pentaromativorans US6 1, a genome-scale metabolic model of Novosphingobium pentaromativorans US6 1. It holds 4 reactions and 1 gene.
The model file names no subsystems; reactions are grouped by the subsystem or pathway that their identifiers have in BiGG, VMH, KEGG or MetaCyc, so a group may be only a fragment of its pathway.

- Methanesulfonate + O2 + Flavin mononucleotide reduced => Formaldehyde + FMN + H+ + H2O + Sulfite in the cytosol. FmnRD dependent monooxygenase  methanesulfonate, encoded by WP_007014620.1.
- 4 H+ + 3 NADPH + Sulfite => 3 H2O + Hydrogen sulfide + 3 NADP+ in the cytosol. Sulfite reductase  NADPH2 (EC 1.8.1.2), no gene assigned.
- O2 + Flavin mononucleotide reduced + Hexanesulfonate => FMN + H+ + H2O + Sulfite + Hexanal in the cytosol. FMN dependent monooxygenase  hexanesulfonate, encoded by WP_007014620.1.
- O2 + Taurine + Flavin mononucleotide reduced => FMN + H+ + H2O + Sulfite + Aminoacetaldehyde in the cytosol. FMN dependent monooxygenase  taurine, encoded by WP_007014620.1.